Organism: Oryza sativa ssp. japonica
Source: MapMan bin assignment (PLAZA 5.0)

Protein kinase component (1):
LOC4337016

Kinase component (4):
LOC4344796, LOC4344785, LOC4340544, LOC4336035

Dynamically associated protein kinase (4):
- LOC4326402 (receptor-like cytoplasmic kinase 176)
- LOC4332405 (receptor-like cytoplasmic kinase 176)
- LOC4334605 (receptor-like cytoplasmic kinase 176)
- LOC4337593 (receptor-like cytoplasmic kinase 176)

MapMan bin: External stimuli response > pathogen > pattern-triggered immunity (PTI) network > bacterial elicitor response > FLS2-BAK1 flagellin receptor complex
Identifier: 26.9.1.1.1
Parent bin: External stimuli response > pathogen > pattern-triggered immunity (PTI) network > bacterial elicitor response
Child terms with annotated genes: External stimuli response > pathogen > pattern-triggered immunity (PTI) network > bacterial elicitor response > FLS2-BAK1 flagellin receptor complex > flagellin receptor protein kinase component (FLS2) (1); External stimuli response > pathogen > pattern-triggered immunity (PTI) network > bacterial elicitor response > FLS2-BAK1 flagellin receptor complex > co-receptor kinase component (BAK1) (4); External stimuli response > pathogen > pattern-triggered immunity (PTI) network > bacterial elicitor response > FLS2-BAK1 flagellin receptor complex > dynamically associated protein kinase (BIK1) (4)
